Organism: Paracoccus onubensis. Proteins placed by automatic annotation (unreviewed entries).

Member: 6-carboxytetrahydropterin synthase (EC 4.1.2.50). Genes: D3P04_09130 (A0A418SY53)
  7,8-dihydroneopterin 3'-triphosphate + H2O = 6-carboxy-5,6,7,8-tetrahydropterin + triphosphate + acetaldehyde + 2 H(+) [RHEA:27966]
Member: 7-carboxy-7-deazaguanine synthase (EC 4.3.99.3). Genes: queE (D3P04_09125, A0A418SY88)
  6-carboxy-5,6,7,8-tetrahydropterin + H(+) = 7-carboxy-7-carbaguanine + NH4(+) [RHEA:27974]
Member: 7-cyano-7-deazaguanine synthase (EC 6.3.4.20). Genes: queC (D3P04_09135, A0A418SY87)
  7-carboxy-7-carbaguanine + NH4(+) + 2 ATP = 7-cyano-7-carbaguanine + 2 AMP + 2 diphosphate + 2 H(+) [RHEA:27982]

Pathway: 7-cyano-7-deazaguanine biosynthesis (purine metabolism) in Paracoccus onubensis.
